A KEGG organism pathway
Organism: Hemicordylus capensis (graceful crag lizard) (Eukaryotes > Animals > Reptiles > Squamata)
The steps and any description are KEGG's general ones. This genome's genes are matched to them by orthology.

Interactions and regulation (reference wiring, genes placed by orthology)
- Key: -> activation, -| inhibition, => induced expression, =| repressed expression, --- binding, -+- dissociation, ..> indirect effect, -/- lost interaction, ... state change.
- COL1A1 group (COL1A1, COL1A2, COL2A1, COL4A6, COL4A5, COL4A2, COL4A1, COL4A4, COL4A3, COL6A3, COL6A2, COL6A1, COL9A3, COL9A2, COL9A1, 128331672 [COL6A], 128331673 [COL6A], 128331674 [COL6A], 128324215 [COL9A]) -> the complex of ITGB1 + ITGA1
- LAMC1 group (LAMC1, LAMB1, LAMA1, LAMA2, LAMA3, LAMA5, LAMA4, LAMB2, LAMB3, LAMB4, LAMC2, 128347072 [LAMB2]) -> the complex of ITGB1 + ITGA1
- COL1A1 group -> the complex of ITGA2 + ITGB1
- LAMC1 group -> the complex of ITGA2 + ITGB1
- FN1 -> the complex of ITGA8 + ITGB1
- VTN -> the complex of ITGA8 + ITGB1
- TNR group (TNR, TNN, TNC, TNXB) -> the complex of ITGA8 + ITGB1
- the complex of NPNT + 128324687 [FREM1_2] + FRAS1 -> the complex of ITGA8 + ITGB1
- VTN -> the complex of ITGAV + ITGB3
- FN1 -> the complex of ITGAV + ITGB3
- VWF -> the complex of ITGAV + ITGB3
- SPP1 -> the complex of ITGAV + ITGB3
- IBSP -> the complex of ITGAV + ITGB3
- COL1A1 group -> SDC1/SDC4
- FN1 -> SDC1/SDC4
- CHAD -> the complex of ITGA2 + ITGB1
- LAMC1 group -> the complex of ITGA3 + ITGB1
- RELN -> the complex of ITGA3 + ITGB1
- THBS1 group (THBS1, THBS3, COMP, THBS2, THBS4) -> the complex of ITGA3 + ITGB1
- COL1A1 group -> the complex of ITGA3 + ITGB1
- TNR group -> the complex of ITGA9 + ITGB1
- SPP1 -> the complex of ITGA9 + ITGB1
- COL1A1 group -> the complex of ITGA9 + ITGB1
- LAMC1 group -> the complex of ITGA9 + ITGB1
- TNR group -> the complex of ITGAV + ITGB3
- THBS1 group -> the complex of ITGAV + ITGB3
- VTN -> the complex of ITGA2B + ITGB3
- FN1 -> the complex of ITGA2B + ITGB3
- VWF -> the complex of ITGA2B + ITGB3
- THBS1 group -> the complex of ITGA2B + ITGB3
- THBS1 group -> SDC1/SDC4
- TNR group -> SDC1/SDC4
- LAMC1 group -> SV2B/SV2A/SV2C
- FN1 -> the complex of ITGA3 + ITGB1
- FN1 -> the complex of ITGA4 + ITGB1
- SPP1 -> the complex of ITGA4 + ITGB1
- COL1A1 group -> the complex of ITGA10 + ITGB1
- COL1A1 group -> the complex of ITGA11 + ITGB1
- FN1 -> the complex of ITGAV + ITGB1
- VTN -> the complex of ITGAV + ITGB5
- IBSP -> the complex of ITGAV + ITGB5
- SPP1 -> the complex of ITGAV + ITGB5
- FN1 -> the complex of ITGB6 + ITGAV
- THBS1 group -> CD36
- VWF -> the complex of 128346662 [GP9]/128347352 [GP9] + GP1BB
- FN1 -> the complex of ITGA5 + ITGB1
- LAMC1 group -> the complex of ITGA6 + ITGB1
- SPP1 -> the complex of ITGAV + ITGB1
- VTN -> the complex of ITGAV + ITGB1
- TNR group -> the complex of ITGB6 + ITGAV
- COL1A1 group -> the complex of ITGB8 + ITGAV
- FN1 -> the complex of ITGB8 + ITGAV
- LAMC1 group -> the complex of ITGB8 + ITGAV
- LAMC1 group -> DAG1
- AGRN -> DAG1
- HSPG2 -> DAG1
- THBS1 group -> CD47
- LAMC1 group -> the complex of ITGA7 + ITGB1
- FN1 -> the complex of ITGA4 + ITGB7
- VTN -> the complex of ITGB8 + ITGAV
- LAMC1 group -> the complex of ITGB4 + ITGA6
- HMMR is linked to Hyaluronic acid via Hyaluronic acid

Genes
- VWF (128328174): von Willebrand factor isoform X1 [K03900]
- THBS3 (128336957): thrombospondin-3 isoform X1 [K04659]
- COMP (128341849): cartilage oligomeric matrix protein [K04659]
- THBS2 (128345370): thrombospondin-2 [K04659]
- THBS4 (128347990): thrombospondin-4 isoform X1 [K04659]
- LAMC1 (128322486): laminin, gamma 1 [K05635]
- LAMB1 (128326322): laminin, beta 1 [K05636]
- LAMA1 (128324877): laminin, alpha 1/2 [K05637]
- LAMA2 (128340685): laminin, alpha 1/2 [K05637]
- FN1 (128339417): fibronectin isoform X1 [K05717]
- ITGB1 (128329652): integrin beta-1 isoform X1 [K05719]
- COL1A1 (128329733): collagen type I alpha [K06236]
- COL1A2 (128331360): collagen type I alpha [K06236]
- COL4A6 (128335274): collagen alpha-6(IV) chain isoform X1 [K06237]
- COL4A5 (128335513): collagen alpha-5(IV) chain isoform X1 [K06237]
- COL4A2 (128339623): collagen alpha-2(IV) chain isoform X1 [K06237]
- COL4A1 (128339624): collagen alpha-1(IV) chain isoform X1 [K06237]
- COL4A4 (128349774): collagen alpha-4(IV) chain isoform X1 [K06237]
- COL4A3 (128349775): collagen alpha-3(IV) chain [K06237]
- 128331672: collagen alpha-6(VI) chain-like isoform X1 [K06238]
- 128331673: collagen alpha-6(VI) chain-like isoform X1 [K06238]
- 128331674: LOW QUALITY PROTEIN: collagen alpha-6(VI) chain-like [K06238]
- COL6A3 (128339353): collagen alpha-3(VI) chain isoform X1 [K06238]
- COL6A2 (128340247): collagen alpha-2(VI) chain isoform X1 [K06238]
- COL6A1 (128340391): collagen alpha-1(VI) chain [K06238]
- LAMA3 (128321936): laminin, alpha 3/5 [K06240]
- LAMA5 (128323012): laminin, alpha 3/5 [K06240]
- LAMA4 (128349992): laminin, alpha 4 [K06241]
- LAMB2 (128347005): laminin, beta 2 [K06243]
- 128347072: laminin, beta 2 [K06243]
- LAMB3 (128323537): laminin, beta 3 [K06244]
- LAMB4 (128328411): laminin, beta 4 [K06245]
- LAMC2 (128323858): laminin, gamma 2 [K06246]
- CHAD (128347690): chondroadherin [K06248]
- RELN (128326309): reelin [K06249; EC 3.4.21.-]
- SPP1 (128325867): osteopontin [K06250]
- VTN (128336143): vitronectin isoform X1 [K06251]
- TNR (128323742): tenascin [K06252]
- TNN (128323989): tenascin [K06252]
- TNC (128339081): tenascin [K06252]
- TNXB (128343031): tenascin [K06252]
- IBSP (128327944): integrin binding sialoprotein [K06253]
- AGRN (128338425): agrin [K06254]
- HSPG2 (128338382): basement membrane-specific heparan sulfate proteoglycan core protein isoform X1 [K06255]
- SDC1 (128340637): syndecan-1 isoform X1 [K06257]
- SV2B (128334937): MFS transporter, VNT family, synaptic vesicle glycoprotein 2 [K06258]
- SV2A (128337149): MFS transporter, VNT family, synaptic vesicle glycoprotein 2 [K06258]
- SV2C (128344109): MFS transporter, VNT family, synaptic vesicle glycoprotein 2 [K06258]
- CD36 (128328188): platelet glycoprotein 4 [K06259]
- GP1BB (128337792): platelet glycoprotein Ib beta chain [K06262]
- 128346662: platelet glycoprotein IX-like [K06263]
- 128347352: platelet glycoprotein IX-like [K06263]
- DAG1 (128343201): dystroglycan 1 [K06265]
- CD47 (128351804): leukocyte surface antigen CD47 isoform X1 [K06266]
- HMMR (128345347): hyaluronan mediated motility receptor isoform X1 [K06267]
- ITGA2B (128330519): integrin alpha-IIb [K06476]
- ITGA1 (128345362): integrin alpha-1 isoform X1 [K06480]
- ITGA2 (128344963): integrin alpha-2 isoform X1 [K06481]
- ITGA3 (128331654): integrin alpha-3 isoform X1 [K06482]
- ITGA4 (128340708): integrin alpha-4 isoform X1 [K06483]
- ITGA5 (128347108): integrin alpha-5 [K06484]
- ITGA6 (128332120): integrin alpha-6 isoform X1 [K06485]
- ITGAV (128334765): integrin alpha-V isoform X1 [K06487]
- ITGB3 (128331773): integrin beta-3 isoform X1 [K06493]
- ITGB4 (128344213): integrin beta-4 isoform X1 [K06525]
- ITGA7 (128347626): integrin alpha-7 isoform X1 [K06583]
- ITGA8 (128331799): integrin alpha 8 [K06584]
- ITGA9 (128329826): integrin alpha 9 [K06585]
- ITGA10 (128337561): integrin alpha 10 [K06586]
- ITGA11 (128334672): integrin alpha 11 [K06587]
- ITGB5 (128332942): integrin beta-5 isoform X1 [K06588]
- ITGB6 (128329516): integrin beta-6 isoform X1 [K06589]
- ITGB7 (128343575): integrin beta-7 isoform X1 [K06590]
- ITGB8 (128330494): integrin beta-8 isoform X1 [K06591]
- NPNT (128327667): nephronectin [K06824]
- COL9A3 (128323606): collagen type IX alpha [K08131]
- 128324215: collagen type IX alpha [K08131]
- COL9A2 (128332900): collagen type IX alpha [K08131]
- COL9A1 (128340910): collagen type IX alpha [K08131]
- SDC4 (128324364): syndecan 4 [K16338]
- THBS1 (128328019): thrombospondin-1 isoform X1 [K16857]
- COL2A1 (128345833): collagen type II alpha [K19719]
- FRAS1 (128326021): extracelluar matrix protein FRAS1 [K23379]
- 128324687: FRAS1-related extracelluar matrix protein 1/2 [K23380]

Name of this pathway: ECM-receptor interaction - Hemicordylus capensis (graceful crag lizard)
KEGG pathway hcg04512
Class: Environmental Information Processing > Signaling molecules and interaction
